Tetrahydrofolylpolyglutamate biosynthesis in Coniosporium apollinis CBS 100218

Class: Cofactor biosynthesis. Proteins placed by automatic annotation (unreviewed entries).

Member: tetrahydrofolate synthase (EC 6.3.2.17). Genes: W97_01753 (R7YKV9)
  (6S)-5,6,7,8-tetrahydrofolyl-(gamma-L-Glu)(n) + L-glutamate + ATP = (6S)-5,6,7,8-tetrahydrofolyl-(gamma-L-Glu)(n+1) + ADP + phosphate + H(+) [RHEA:10580]
Member: dihydrofolate synthase (EC 6.3.2.12). Genes: W97_01912 (R7YLD7)
  7,8-dihydropteroate + L-glutamate + ATP = 7,8-dihydrofolate + ADP + phosphate + H(+) [RHEA:23584]
